Glycosylphosphatidylinositol-anchor biosynthesis in Paenibacillus hemerocallicola

Class: Glycolipid biosynthesis. Proteins placed by automatic annotation (unreviewed entries).

Other members. Genes: FE784_31815 (A0A5C4SZP7)
